# Vitamin B6 metabolism - Neisseria perflava
KEGG pathway npf00750
Organism: Neisseria perflava (Prokaryotes > Bacteria > Betaproteobacteria > Neisseria)
The steps and any description are KEGG's general ones. This genome's genes are matched to them by orthology.
Class: Metabolism > Metabolism of cofactors and vitamins

Pyridoxal phosphate biosynthesis, erythrose-4P => pyridoxal-P (module M00124, partly present)
Step 1: D-Erythrose 4-phosphate <=> 4-Phospho-D-erythronate. Reaction R01825. No gene is listed for this step.
Step 2: 4-Phospho-D-erythronate <=> 2-Oxo-3-hydroxy-4-phosphobutanoate. Reaction R04210. No gene is listed for this step.
Step 3: 2-Oxo-3-hydroxy-4-phosphobutanoate <=> O-Phospho-4-hydroxy-L-threonine. O-Phospho-4-hydroxy-L-threonine + 2-Oxoglutarate <=> 2-Oxo-3-hydroxy-4-phosphobutanoate + L-Glutamate (R05085, EC 2.6.1.52). Catalysed by phosphoserine aminotransferase: serC (LPB400_04215).
Step 4: O-Phospho-4-hydroxy-L-threonine => 2-Amino-3-oxo-4-phosphonooxybutyrate. O-Phospho-4-hydroxy-L-threonine + NAD+ <=> 2-Amino-3-oxo-4-phosphonooxybutyrate + NADH + H+ (R05681, EC 1.1.1.262). Catalysed by 4-hydroxythreonine-4-phosphate dehydrogenase: pdxA (LPB400_02300).
Step 5: 2-Amino-3-oxo-4-phosphonooxybutyrate => 3-Amino-2-oxopropyl phosphate. 2-Amino-3-oxo-4-phosphonooxybutyrate <=> 3-Amino-2-oxopropyl phosphate + CO2 (R07406, EC 1.1.1.262). Catalysed by 4-hydroxythreonine-4-phosphate dehydrogenase: pdxA.
Step 6: 3-Amino-2-oxopropyl phosphate => Pyridoxine phosphate. 3-Amino-2-oxopropyl phosphate + 1-Deoxy-D-xylulose 5-phosphate <=> Pyridoxine phosphate + Orthophosphate + 2 H2O (R05838, EC 2.6.99.2). Catalysed by pyridoxine 5-phosphate synthase: pdxJ (LPB400_06915).
Step 7: Pyridoxine phosphate => Pyridoxal phosphate. Pyridoxine phosphate + Oxygen <=> Hydrogen peroxide + Pyridoxal phosphate (R00278, EC 1.4.3.5). Catalysed by pyridoxamine 5'-phosphate oxidase: pdxH (LPB400_06735).

Further reactions
O-Phospho-4-hydroxy-L-threonine => 4-Hydroxy-L-threonine. O-Phospho-4-hydroxy-L-threonine + H2O <=> 4-Hydroxy-L-threonine + Orthophosphate (R05086, EC 4.2.3.1). Catalysed by threonine synthase: thrC (LPB400_06065).
Pyridoxine <=> Pyridoxal. Pyridoxine + Oxygen <=> Pyridoxal + Hydrogen peroxide (R01711, EC 1.4.3.5). Catalysed by pyridoxamine 5'-phosphate oxidase: pdxH.
Pyridoxamine phosphate => Pyridoxal phosphate. Pyridoxamine phosphate + H2O + Oxygen <=> Pyridoxal phosphate + Ammonia + Hydrogen peroxide (R00277, EC 1.4.3.5). Catalysed by pyridoxamine 5'-phosphate oxidase: pdxH.
Pyridoxamine <=> Pyridoxal. Pyridoxamine + H2O + Oxygen <=> Pyridoxal + Ammonia + Hydrogen peroxide (R01710, EC 1.4.3.5). Catalysed by pyridoxamine 5'-phosphate oxidase: pdxH.
